1-deoxy-D-xylulose 5-phosphate biosynthesis in Moorena producens 3L

Class: Metabolic intermediate biosynthesis. Proteins placed by automatic annotation (unreviewed entries).

Sub-pathway: 1-deoxy-D-xylulose 5-phosphate from D-glyceraldehyde 3-phosphate and pyruvate
Step 1 of 1: 1-deoxy-D-xylulose-5-phosphate synthase (EC 2.2.1.7). Genes: dxs (LYNGBM3L_72310, F4Y3F1)
  D-glyceraldehyde 3-phosphate + pyruvate + H(+) = 1-deoxy-D-xylulose 5-phosphate + CO2 [RHEA:12605]
